CTP biosynthesis via de novo pathway in Paracoccus gahaiensis

Class: Pyrimidine metabolism. Proteins placed by automatic annotation (unreviewed entries).

Sub-pathway: UDP from UMP (UMPK route)
Step 1 of 1: UMP kinase (EC 2.7.4.22). Genes: pyrH (FA743_05965, A0A4U0RDF5)
  UMP + ATP = UDP + ADP [RHEA:24400]

Sub-pathway: CTP from UDP
Step 2 of 2: CTP synthase (glutamine hydrolyzing) (EC 6.3.4.2). Genes: pyrG (FA743_14935, A0A4U0R7S1)
  UTP + L-glutamine + ATP + H2O = CTP + L-glutamate + ADP + phosphate + 2 H(+) [RHEA:26426]
  L-glutamine + H2O = L-glutamate + NH4(+) [RHEA:15889]
  UTP + NH4(+) + ATP = CTP + ADP + phosphate + 2 H(+) [RHEA:16597]
